# Protein biosynthesis > ribosome biogenesis > large ribosomal subunit (LSU) > LSU processome > pre-60S ribosomal subunit nuclear assembly

Organism: Prasinoderma coloniale
Source: MapMan bin assignment (PLAZA 5.0)

Protein biosynthesis > ribosome biogenesis > large ribosomal subunit (LSU) > LSU processome > pre-60S ribosomal subunit nuclear assembly > assembly factor (SSF1) (1):
- PRCOL_00006477

Protein biosynthesis > ribosome biogenesis > large ribosomal subunit (LSU) > LSU processome > pre-60S ribosomal subunit nuclear assembly > PES-BOP1-WDR12 (PeBoW) complex (3):
PRCOL_00003700 PRCOL_00002170 PRCOL_00006650

Protein biosynthesis > ribosome biogenesis > large ribosomal subunit (LSU) > LSU processome > pre-60S ribosomal subunit nuclear assembly > ARPF2-ARRS1 assembly complex (2):
PRCOL_00002162 PRCOL_00004600

Protein biosynthesis > ribosome biogenesis > large ribosomal subunit (LSU) > LSU processome > pre-60S ribosomal subunit nuclear assembly > assembly factor (NLE) (1):
PRCOL_00003575

Protein biosynthesis > ribosome biogenesis > large ribosomal subunit (LSU) > LSU processome > pre-60S ribosomal subunit nuclear assembly > assembly factor (RID3) (1):
- PRCOL_00000868

Protein biosynthesis > ribosome biogenesis > large ribosomal subunit (LSU) > LSU processome > pre-60S ribosomal subunit nuclear assembly > regulatory GTPase (NOG1) (1):
PRCOL_00004008

Protein biosynthesis > ribosome biogenesis > large ribosomal subunit (LSU) > LSU processome > pre-60S ribosomal subunit nuclear assembly > regulatory GTPase (NUG2) (1):
PRCOL_00004437

Protein biosynthesis > ribosome biogenesis > large ribosomal subunit (LSU) > LSU processome > pre-60S ribosomal subunit nuclear assembly > assembly factor (NOP4) (1):
- PRCOL_00006869

Protein biosynthesis > ribosome biogenesis > large ribosomal subunit (LSU) > LSU processome > pre-60S ribosomal subunit nuclear assembly > assembly factor (NSA1) (1):
PRCOL_00003967

Protein biosynthesis > ribosome biogenesis > large ribosomal subunit (LSU) > LSU processome > pre-60S ribosomal subunit nuclear assembly > assembly factor (RPF1) (1):
PRCOL_00005239

Protein biosynthesis > ribosome biogenesis > large ribosomal subunit (LSU) > LSU processome > pre-60S ribosomal subunit nuclear assembly > assembly factor (EBP2) (1):
- PRCOL_00003036

Protein biosynthesis > ribosome biogenesis > large ribosomal subunit (LSU) > LSU processome > pre-60S ribosomal subunit nuclear assembly > assembly factor (NOP15) (1):
- PRCOL_00003387

Protein biosynthesis > ribosome biogenesis > large ribosomal subunit (LSU) > LSU processome > pre-60S ribosomal subunit nuclear assembly > regulatory GTPase (NUG1/NSN1) (1):
PRCOL_00004835

Identifier: 17.1.2.2.1
Parent bin: Protein biosynthesis > ribosome biogenesis > large ribosomal subunit (LSU) > LSU processome
Child terms with annotated genes: Protein biosynthesis > ribosome biogenesis > large ribosomal subunit (LSU) > LSU processome > pre-60S ribosomal subunit nuclear assembly > assembly factor (SSF1) (1); Protein biosynthesis > ribosome biogenesis > large ribosomal subunit (LSU) > LSU processome > pre-60S ribosomal subunit nuclear assembly > PES-BOP1-WDR12 (PeBoW) complex (3); Protein biosynthesis > ribosome biogenesis > large ribosomal subunit (LSU) > LSU processome > pre-60S ribosomal subunit nuclear assembly > ARPF2-ARRS1 assembly complex (2); Protein biosynthesis > ribosome biogenesis > large ribosomal subunit (LSU) > LSU processome > pre-60S ribosomal subunit nuclear assembly > assembly factor (NLE) (1); Protein biosynthesis > ribosome biogenesis > large ribosomal subunit (LSU) > LSU processome > pre-60S ribosomal subunit nuclear assembly > assembly factor (RID3) (1); Protein biosynthesis > ribosome biogenesis > large ribosomal subunit (LSU) > LSU processome > pre-60S ribosomal subunit nuclear assembly > regulatory GTPase (NOG1) (1); Protein biosynthesis > ribosome biogenesis > large ribosomal subunit (LSU) > LSU processome > pre-60S ribosomal subunit nuclear assembly > regulatory GTPase (NUG2) (1); Protein biosynthesis > ribosome biogenesis > large ribosomal subunit (LSU) > LSU processome > pre-60S ribosomal subunit nuclear assembly > assembly factor (NOP4) (1); Protein biosynthesis > ribosome biogenesis > large ribosomal subunit (LSU) > LSU processome > pre-60S ribosomal subunit nuclear assembly > assembly factor (NSA1) (1); Protein biosynthesis > ribosome biogenesis > large ribosomal subunit (LSU) > LSU processome > pre-60S ribosomal subunit nuclear assembly > assembly factor (RPF1) (1); Protein biosynthesis > ribosome biogenesis > large ribosomal subunit (LSU) > LSU processome > pre-60S ribosomal subunit nuclear assembly > assembly factor (EBP2) (1); Protein biosynthesis > ribosome biogenesis > large ribosomal subunit (LSU) > LSU processome > pre-60S ribosomal subunit nuclear assembly > assembly factor (NOP15) (1); Protein biosynthesis > ribosome biogenesis > large ribosomal subunit (LSU) > LSU processome > pre-60S ribosomal subunit nuclear assembly > regulatory GTPase (NUG1/NSN1) (1)
